# RNA processing > pre-mRNA splicing > U6-associated LSm accessory ribonucleoprotein complex

Organism: Digitaria exilis
Source: MapMan bin assignment (PLAZA 5.0)

RNA processing > pre-mRNA splicing > U6-associated LSm accessory ribonucleoprotein complex > component LSm1 (2):
- Dexi7B01G0008630
- Dexi7A01G0007670

RNA processing > pre-mRNA splicing > U6-associated LSm accessory ribonucleoprotein complex > component LSm2 (2):
Dexi6A01G0004280 Dexi6B01G0003990

RNA processing > pre-mRNA splicing > U6-associated LSm accessory ribonucleoprotein complex > component LSm3 (4):
Dexi5B01G0033670, Dexi3B01G0023350, Dexi5A01G0033460, Dexi3A01G0022650

RNA processing > pre-mRNA splicing > U6-associated LSm accessory ribonucleoprotein complex > component LSm4 (2):
Dexi5A01G0011480, Dexi5B01G0011780

RNA processing > pre-mRNA splicing > U6-associated LSm accessory ribonucleoprotein complex > component LSm5 (2):
Dexi3B01G0025890, Dexi3A01G0025260

RNA processing > pre-mRNA splicing > U6-associated LSm accessory ribonucleoprotein complex > component LSm6 (4):
- Dexi1A01G0014930
- Dexi7A01G0004670
- Dexi1B01G0013990
- Dexi7B01G0005540

RNA processing > pre-mRNA splicing > U6-associated LSm accessory ribonucleoprotein complex > component LSm7 (2):
- Dexi7A01G0020150
- Dexi7B01G0020870

RNA processing > pre-mRNA splicing > U6-associated LSm accessory ribonucleoprotein complex > component LSm8 (1):
LSM8

Identifier: 16.2.3
Parent bin: RNA processing > pre-mRNA splicing
Child terms with annotated genes: RNA processing > pre-mRNA splicing > U6-associated LSm accessory ribonucleoprotein complex > component LSm1 (2); RNA processing > pre-mRNA splicing > U6-associated LSm accessory ribonucleoprotein complex > component LSm2 (2); RNA processing > pre-mRNA splicing > U6-associated LSm accessory ribonucleoprotein complex > component LSm3 (4); RNA processing > pre-mRNA splicing > U6-associated LSm accessory ribonucleoprotein complex > component LSm4 (2); RNA processing > pre-mRNA splicing > U6-associated LSm accessory ribonucleoprotein complex > component LSm5 (2); RNA processing > pre-mRNA splicing > U6-associated LSm accessory ribonucleoprotein complex > component LSm6 (4); RNA processing > pre-mRNA splicing > U6-associated LSm accessory ribonucleoprotein complex > component LSm7 (2); RNA processing > pre-mRNA splicing > U6-associated LSm accessory ribonucleoprotein complex > component LSm8 (1)
